Vesicle trafficking > endocytic trafficking > Retromer-mediated protein recycling > regulatory factor (SNX1)
Cenchrus purpureus, MapMan bin assignment (PLAZA 5.0)

Identifier: 22.4.2.2
Parent bin: Vesicle trafficking > endocytic trafficking > Retromer-mediated protein recycling

Genes assigned to this bin (2):
- GWHGAORA045533
- GWHGAORA030834
